EMBL GEMs Meiothermus ruber DSM 1279: Pyruvate metabolism
Organism: Meiothermus ruber DSM 1279
5 reactions and 7 genes.
The model file names no subsystems; reactions are grouped by the subsystem or pathway that their identifiers have in BiGG, VMH, KEGG or MetaCyc, so a group may be only a fragment of its pathway.

reaction | equation | compartment | EC | gene rule | PMID
ACS: Acetyl-CoA synthetase | Acetate + ATP + CoA → Acetyl-CoA + AMP + Diphosphate | cytosol | 6.2.1.1 | WP_013013581.1 or WP_013013582.1 or WP_013013583.1 or WP_013014473.1 | -
PTAr: Phosphotransacetylase | Acetyl-CoA + Phosphate ⇌ Acetyl phosphate + CoA | cytosol | 2.3.1.8 | - | -
ALCD2x: Alcohol dehydrogenase (ethanol) | Ethanol + NAD+ ⇌ Acetaldehyde + H+ + NADH | cytosol | 1.1.1.71 | WP_013012477.1 | -
ALR3: Aldose reductase (acetol) | Acetol + H+ + NADPH → (S)-Propane-1,2-diol + NADP+ | cytosol | - | - | -
NAabcO: Sodium transport out via ABC system | ATP [cytosol] + H2O [cytosol] + Sodium [cytosol] → ADP [cytosol] + H+ [cytosol] + Phosphate [cytosol] + Sodium [extracellular space] | several | 3.6.3.15, 3.6.3.7 | WP_013012754.1 and WP_013014052.1 | -

Genes: WP_013013581.1, WP_013013582.1, WP_013013583.1, WP_013014473.1, WP_013012477.1, WP_013012754.1, WP_013014052.1